Menaquinone biosynthesis in Bradyrhizobium lablabi

Class: Quinol/quinone metabolism. Proteins placed by automatic annotation (unreviewed entries).

Sub-pathway: menaquinol from 1,4-dihydroxy-2-naphthoate
Step 2 of 2: demethylmenaquinone methyltransferase (EC 2.1.1.163); 2-methoxy-6-polyprenyl-1,4-benzoquinol methylase (EC 2.1.1.201). Genes: ubiE (CQ14_12175, A0A0R3MIQ8), ubiE (SAMN05444159_3768, A0A1M6U2L0)
  a 2-demethylmenaquinol + S-adenosyl-L-methionine = a menaquinol + S-adenosyl-L-homocysteine + H(+) [RHEA:42640]
  a 2-methoxy-6-(all-trans-polyprenyl)benzene-1,4-diol + S-adenosyl-L-methionine = a 5-methoxy-2-methyl-3-(all-trans-polyprenyl)benzene-1,4-diol + S-adenosyl-L-homocysteine + H(+) [RHEA:28286]

Not placed at a step:
Member: 1,4-dihydroxy-2-naphthoyl-CoA synthase (EC 4.1.3.36). Genes: menB (CQ14_19705, A0A0R3N6U2)
  2-succinylbenzoyl-CoA + H(+) = 1,4-dihydroxy-2-naphthoyl-CoA + H2O [RHEA:26562]
